Pathway: Nucleotide excision repair - Rhodococcus opacus PD630
KEGG pathway roa03420
Organism: Rhodococcus opacus PD630 (Prokaryotes > Bacteria > Actinomycetota > Rhodococcus)
Projected from a reference pathway through KEGG orthologs, so not all of it need apply to this organism.
Class: Genetic Information Processing > Replication and repair

Nucleotide excision repair (NER) is a mechanism to recognize and repair bulky DNA damage caused by compounds, environmental carcinogens, and exposure to UV-light. In humans hereditary defects in the NER pathway are linked to at least three diseases: xeroderma pigmentosum (XP), Cockayne syndrome (CS), and trichothiodystrophy (TTD). The repair of damaged DNA involves at least 30 polypeptides within two different sub-pathways of NER known as transcription-coupled repair (TCR-NER) and global genome repair (GGR-NER). TCR refers to the expedited repair of lesions located in the actively transcribed strand of genes by RNA polymerase II (RNAP II). In GGR-NER the first step of damage recognition involves XPC-hHR23B complex together with XPE complex (in prokaryotes, uvrAB complex). The following steps of GGR-NER and TCR-NER are similar.

[Genes]
  Pd630_LPD01465: putative DNA repair helicase RAD25 [K10843; EC 5.6.2.4]
  Pd630_LPD02168: ATP-dependent DNA helicase pcrA [K03657; EC 5.6.2.4]
  Pd630_LPD02376: Transcription-repair-coupling factor [K03723; EC 5.6.2.4]
  Pd630_LPD03043: ATP-dependent DNA helicase pcrA [K03657; EC 5.6.2.4]
  Pd630_LPD03048: putative DNA helicase II [K03657; EC 5.6.2.4]
  Pd630_LPD03134: DNA ligase [K01972; EC 6.5.1.2]
  Pd630_LPD03920: UvrABC system protein [K03703]
  Pd630_LPD04415: excinuclease ABC, [K03701]
  Pd630_LPD05054: UvrABC system protein [K03701]
  Pd630_LPD05062: UvrABC system protein [K03702]
  Pd630_LPD05078: DNA polymerase I [K02335; EC 2.7.7.7]

[Related pathways]
  RNA polymerase
